PYGB
Organism: Homo sapiens

Predicted complexes listed under this subunit:
- AGRN, LDLR, PYGB, FBLN1, FBN1, FBN2, LRP2, ZFP41, SORL1, GGNBP2, FBLN5 [hu.MAP2]